# Hippo signaling pathway - Prionailurus bengalensis (leopard cat)
KEGG pathway pbg04390
Organism: Prionailurus bengalensis (leopard cat) (Eukaryotes > Animals > Mammals > Carnivora)
The steps and any description are KEGG's general ones. This genome's genes are matched to them by orthology.
Class: Environmental Information Processing > Signal transduction

Hippo signaling is an evolutionarily conserved signaling pathway that controls organ size from flies to humans. In humans and mice, the pathway consists of the MST1 and MST2 kinases, their cofactor Salvador and LATS1 and LATS2. In response to high cell densities, activated LATS1/2 phosphorylates the transcriptional coactivators YAP and TAZ, promoting its cytoplasmic localization, leading to cell apoptosis and restricting organ size overgrowth. When the Hippo pathway is inactivated at low cell density, YAP/TAZ translocates into the nucleus to bind to the transcription enhancer factor (TEAD/TEF) family of transcriptional factors to promote cell growth and proliferation. YAP/TAZ also interacts with other transcriptional factors or signaling molecules, by which Hippo pathway-mediated processes are interconnected with those of other key signaling cascades, such as those mediated by TGF-beta and Wnt growth factors.

## Interactions and regulation (reference wiring, genes placed by orthology)
  CRB2/CRB1 binds CRB2/CRB1.
  CDH1 binds CDH1.
  PARD3 binds PARD6B/PARD6G/PARD6A.
  PARD6B/PARD6G/PARD6A binds PRKCZ/PRKCI.
  PATJ binds PALS1.
  PALS1 binds AMOT.
  AMOT binds YAP1/WWTR1.
  AJUBA/LIMD1/WTIP inhibits SAV1 and LATS2/LATS1.
  LATS2/LATS1 inhibits YAP1/WWTR1 by phosphorylation.
  The complex of LLGL1/LLGL2 + SCRIB + DLG1 group (DLG1, DLG2, DLG3, DLG4, DLG5) indirectly inhibits YAP1/WWTR1.
  The complex of WWC1 + NF2 + FRMD1/FRMD6 indirectly activates STK3.
  STK3 activates LATS2/LATS1 and MOB1B/MOB1A by phosphorylation.
  FBXW11/BTRC inhibits YAP1/WWTR1.
  CSNK1D/122472751 [CSNK1E] inhibits YAP1/WWTR1.
  The complex of YAP1/WWTR1 + TP73 induces expression of BBC3.
  The complex of YAP1/WWTR1 + TEAD4 group (TEAD4, TEAD1, TEAD3, TEAD2) induces expression of CCN2 and GLI2.
  TGFB1/TGFB2/TGFB3 activates TGFBR1/TGFBR2.
  TGFBR1/TGFBR2 activates SMAD2/SMAD3 by phosphorylation.
  SMAD2/SMAD3 activates BMPR1A/BMPR1B/BMPR2 and SMAD1 by phosphorylation.
  SMAD2/SMAD3 binds SMAD4.
  BMPR1A/BMPR1B/BMPR2 activates SMAD1 by phosphorylation.
  SMAD1 binds SMAD4.
  The complex of SMAD7 + YAP1 inhibits TGFBR1/TGFBR2 and SMAD2/SMAD3.
  RASSF6 inhibits STK3.
  RASSF1 activates STK3.
  PPP2CB group (PPP2CB, PPP2CA, PPP2R1B, PPP2R1A, PPP2R2A, PPP2R2C, PPP2R2B, PPP2R2D, 122470396 [PPP2C]) inhibits STK3 by dephosphorylation.
  PPP2CB group activates YAP1/WWTR1 by dephosphorylation.
  The complex of PPP1CC/PPP1CA/PPP1CB + TP53BP2 activates YAP1/WWTR1 by dephosphorylation.
  YAP1/WWTR1 induces expression of AREG, BIRC5, ITGB2 and FGF1.
  The complex of SMAD4 + YAP1/WWTR1 + SMAD2/SMAD3 induces expression of SMAD7, SERPINE1 and CCN2.
  BMP2 group (BMP2, BMP4, BMP5, BMP6, BMP7, BMP8A, BMP8B, GDF5, GDF6, GDF7, AMH) activates BMPR1A/BMPR1B/BMPR2.
  WNT1 group (WNT1, WNT2B, WNT2, WNT3A, WNT3, WNT4, WNT5B, WNT5A, WNT6, WNT7B, WNT7A, WNT8A, WNT8B, WNT9B, WNT9A, WNT10B, WNT10A, WNT11, WNT16) activates FZD7 group (FZD7, FZD1, FZD2, FZD3, FZD4, FZD8, FZD5, FZD6, FZD10, FZD9).
  FZD7 group activates DVL1/DVL2/DVL3.
  The complex of CSNK1D/122472751 [CSNK1E] + DVL1/DVL2/DVL3 inhibits GSK3B.
  GSK3B inhibits the complex of CTNNB1 + APC2/APC + AXIN1/AXIN2 by phosphorylation.
  The complex of WWTR1 + YWHAZ group (YWHAZ, YWHAB, YWHAQ, YWHAE, YWHAH, YWHAG, 122470778 [YWHAB_Q_Z], 122494329 [YWHAB_Q_Z], 122475103 [YWHAE]) inhibits CSNK1D/122472751 [CSNK1E].
  CTNNB1 activates TCF7 group (TCF7, TCF7L1, TCF7L2, LEF1).
  The complex of SMAD1 + SMAD4 + YAP1 induces expression of ID1 and ID2.
  The complex of TCF7 group + TEAD4 group + YAP1 induces expression of AXIN1/AXIN2, NKD1/NKD2, MYC, CCND1/CCND2/CCND3, SOX2, SNAI2 and BIRC2/BIRC5/122482885 [BIRC2_3].
  ACTB/ACTG1 indirectly activates STK3.
  CTNNA1/CTNNA3/CTNNA2 activates YWHAZ group.
  YWHAZ group binds YAP1/WWTR1.

## Genes
  WNT2B (122480945): protein Wnt-2b [K00182]
  WNT2 (122488137): protein Wnt-2 [K00182]
  WNT3A (122485662): protein Wnt-3a isoform X1 [K00312]
  WNT3 (122485726): proto-oncogene Wnt-3 isoform X1 [K00312]
  WNT4 (122480068): protein Wnt-4 isoform X1 [K00408]
  WNT5B (122473283): protein Wnt-5b [K00444]
  WNT5A (122487341): protein Wnt-5a isoform X1 [K00444]
  WNT6 (122481782): protein Wnt-6 [K00445]
  WNT7B (122472908): protein Wnt-7b isoform X1 [K00572]
  WNT7A (122487553): protein Wnt-7a [K00572]
  WNT8A (122473140): LOW QUALITY PROTEIN: protein Wnt-8a [K00714]
  WNT8B (122492627): protein Wnt-8b [K00714]
  WNT9B (122484683): protein Wnt-9b [K01064]
  WNT9A (122485671): protein Wnt-9a [K01064]
  WNT10B (122472343): protein Wnt-10b [K01357]
  WNT10A (122481783): protein Wnt-10a [K01357]
  WNT11 (122483317): protein Wnt-11 [K01384]
  WNT16 (122488147): protein Wnt-16 [K01558]
  APC2 (122488602): adenomatous polyposis coli protein 2 isoform X1 [K02085]
  APC (122491978): adenomatous polyposis coli protein isoform X1 [K02085]
  CTNNB1 (122492117): catenin beta-1 [K02105]
  AXIN1 (122471934): axin-1 isoform X1 [K02157]
  FZD2 (122485689): frizzled-2 [K02235]
  FZD3 (122474036): frizzled-3 [K02329]
  DVL1 (122479781): LOW QUALITY PROTEIN: segment polarity protein dishevelled homolog DVL-1 [K02353]
  DVL2 (122484851): segment polarity protein dishevelled homolog DVL-2 isoform X1 [K02353]
  DVL3 (122491668): segment polarity protein dishevelled homolog DVL-3 isoform X1 [K02353]
  FZD4 (122483240): frizzled-4 isoform X1 [K02354]
  FZD8 (122472158): frizzled-8 [K02375]
  FZD5 (122481701): frizzled-5 [K02375]
  FZD6 (122495693): frizzled-6 [K02376]
  FZD7 (122481650): frizzled-7 [K02432]
  FZD1 (122487862): frizzled-1 [K02432]
  TCF7 (122487396): LOW QUALITY PROTEIN: transcription factor 7 [K02620]
  FZD10 (122470117): frizzled-10 [K02842]
  FZD9 (122471360): frizzled-9 [K02842]
  GSK3B (122491479): glycogen synthase kinase-3 beta isoform X1 [K03083; EC 2.7.11.26]
  WNT1 (122472345): proto-oncogene Wnt-1 [K03209]
  NKD1 (122494188): protein naked cuticle homolog 1 [K03213]
  NKD2 (122495816): protein naked cuticle homolog 2 [K03213]
  FBXW11 (122492298): F-box and WD-40 domain protein 1/11 [K03362]
  BTRC (122493158): F-box and WD-40 domain protein 1/11 [K03362]
  PPP2R1B (122482942): serine/threonine-protein phosphatase 2A 65 kDa regulatory subunit A beta isoform isoform X1 [K03456]
  PPP2R1A (122494778): serine/threonine-protein phosphatase 2A 65 kDa regulatory subunit A alpha isoform [K03456]
  SERPINE1 (122471312): plasminogen activator inhibitor 1 [K03982]
  PARD3 (122473270): partitioning defective 3 homolog isoform X1 [K04237]
  PPP2R2A (122472031): serine/threonine-protein phosphatase 2A 55 kDa regulatory subunit B alpha isoform isoform X1 [K04354]
  PPP2R2C (122479068): protein phosphatase 2, regulatory subunit B, gamma isoform X1 [K04354]
  PPP2R2B (122488685): serine/threonine-protein phosphatase 2A 55 kDa regulatory subunit B beta isoform isoform X1 [K04354]
  PPP2R2D (122493393): serine/threonine-protein phosphatase 2A 55 kDa regulatory subunit B delta isoform [K04354]
  MYC (122495809): myc proto-oncogene protein [K04377]
  122470396: LOW QUALITY PROTEIN: serine/threonine-protein phosphatase 2A catalytic subunit alpha isoform-like [K04382; EC 3.1.3.16]
  PPP2CB (122471830): serine/threonine-protein phosphatase 2A catalytic subunit beta isoform [K04382; EC 3.1.3.16]
  PPP2CA (122487407): serine/threonine-protein phosphatase 2A catalytic subunit alpha isoform [K04382; EC 3.1.3.16]
  AXIN2 (122485808): axin-2 [K04385]
  TGFBR2 (122492079): TGF-beta receptor type-2 isoform X1 [K04388; EC 2.7.11.30]
  STK3 (122495651): serine/threonine-protein kinase 3 [K04412]
  TCF7L1 (122497097): transcription factor 7-like 1 isoform X1 [K04490]
  TCF7L2 (122493255): transcription factor 7-like 2 isoform X1 [K04491]
  LEF1 (122477660): lymphoid enhancer-binding factor 1 isoform X1 [K04492]
  SMAD2 (122470746): mothers against decapentaplegic homolog 2 isoform X1 [K04500]
  SMAD4 (122470775): mothers against decapentaplegic homolog 4 isoform X1 [K04501]
  CCND1 (122484101): G1/S-specific cyclin-D1 [K04503]
  BMP4 (122469107): bone morphogenetic protein 4 isoform X1 [K04662]
  BMP5 (122489646): bone morphogenetic protein 5 [K04663]
  GDF5 (122496348): growth differentiation factor 5 [K04664]
  AMH (122486639): anti-mullerian hormone [K04665]
  BMPR2 (122481657): bone morphogenetic protein receptor type-2 [K04671; EC 2.7.11.30]
  BMPR1A (122492936): bone morphogenetic protein receptor type-1A [K04673; EC 2.7.11.30]
  TGFBR1 (122475250): TGF-beta receptor type-1 isoform X1 [K04674; EC 2.7.11.30]
  SMAD1 (122475908): mothers against decapentaplegic homolog 1 [K04676]
  ID1 (122496410): DNA-binding protein inhibitor ID-1 [K04680]
  CDH1 (122495148): cadherin-1 [K05689]
  CTNNA1 (122487957): catenin alpha-1 isoform X1 [K05691]
  CTNNA3 (122492803): catenin alpha-3 [K05691]
  CTNNA2 (122497083): catenin alpha-2 isoform X1 [K05691]
  ACTB (122471245): actin beta/gamma 1 [K05692]
  ACTG1 (122485935): actin beta/gamma 1 [K05692]
  SNAI2 (122495396): zinc finger protein SNAI2 isoform X1 [K05706]
  PRKCI (122491742): protein kinase C iota type [K06069; EC 2.7.11.13]
  PALS1 (122469236): protein PALS1 [K06091]
  PATJ (122480579): LOW QUALITY PROTEIN: inaD-like protein [K06092]
  PARD6B (122467273): partitioning defective 6 homolog beta [K06093]
  PARD6G (122470899): partitioning defective 6 homolog gamma [K06093]
  PARD6A (122495112): partitioning defective 6 homolog alpha isoform X1 [K06093]
  LLGL1 (122485038): lethal(2) giant larvae protein homolog 1 isoform X1 [K06094]
  LLGL2 (122485900): LLGL scribble cell polarity complex component 2 isoform X1 [K06094]
  PPP1CC (122470216): serine/threonine-protein phosphatase PP1-gamma catalytic subunit [K06269; EC 3.1.3.16]
  PPP1CA (122484053): serine/threonine-protein phosphatase PP1-alpha catalytic subunit [K06269; EC 3.1.3.16]
  PPP1CB (122497307): serine/threonine-protein phosphatase PP1-beta catalytic subunit [K06269; EC 3.1.3.16]
  ITGB2 (122491083): integrin beta-2 [K06464]
  122475103: 14-3-3 protein epsilon [K06630]
  YWHAE (122485132): 14-3-3 protein epsilon [K06630]
  MOB1B (122478824): MOB kinase activator 1 [K06685]
  MOB1A (122497027): MOB kinase activator 1 [K06685]
  CCN2 (122489990): CCN family member 2 [K06827]
  BIRC5 (122486155): baculoviral IAP repeat-containing protein 5 isoform X1 [K08731]
  LATS2 (122480471): serine/threonine-protein kinase LATS2 isoform X1 [K08791; EC 2.7.11.1]
  LATS1 (122490084): serine/threonine-protein kinase LATS1 [K08791; EC 2.7.11.1]
  CSNK1D (122485979): casein kinase I isoform X1 [K08959; EC 2.7.11.1]
  122472751: casein kinase I isoform X1 [K08960; EC 2.7.11.1]
  TEAD4 (122472444): transcriptional enhancer factor TEF-3 isoform X1 [K09448]
  TEAD1 (122483574): transcriptional enhancer factor TEF-1 isoform X1 [K09448]
  TEAD3 (122490449): transcriptional enhancer factor TEF-5 [K09448]
  TEAD2 (122494825): transcriptional enhancer factor TEF-4 isoform X1 [K09448]
  AREG (122478792): amphiregulin [K09782]
  RASSF1 (122487262): ras association domain-containing protein 1 isoform X1 [K09850]
  RASSF6 (122478805): Ras association domain-containing protein 6 [K09854]
  BBC3 (122493878): bcl-2-binding component 3 [K10132]
  TP73 (122479841): tumor protein p73 isoform X1 [K10148]
  CCND2 (122472689): G1/S-specific cyclin-D2 [K10151]
  CCND3 (122489512): G1/S-specific cyclin-D3 isoform X1 [K10152]
  DLG4 (122484849): disks large homolog 4 isoform X1 [K11828]
  DLG2 (122483264): disks large homolog 2 isoform X1 [K12075]
  DLG1 (122491584): disks large homolog 1 isoform X1 [K12076]
  TGFB1 (122494005): transforming growth factor beta-1 proprotein isoform X1 [K13375]
  TGFB2 (122476025): transforming growth factor beta-2 proprotein isoform X1 [K13376]
  TGFB3 (122469354): transforming growth factor beta-3 proprotein isoform X1 [K13377]
  BMPR1B (122478431): bone morphogenetic protein receptor type-1B isoform X1 [K13578; EC 2.7.11.30]
  122482885: baculoviral IAP repeat-containing protein 3-like [K16060]
  BIRC2 (122482886): baculoviral IAP repeat-containing protein 2 [K16060]
  SCRIB (122495906): protein scribble homolog isoform X1 [K16175]
  122470778: 14-3-3 protein beta/theta/zeta [K16197]
  122494329: 14-3-3 protein beta/theta/zeta [K16197]
  YWHAZ (122495670): 14-3-3 protein beta/theta/zeta [K16197]
  YWHAB (122496226): 14-3-3 protein beta/theta/zeta [K16197]
  YWHAQ (122497484): 14-3-3 protein beta/theta/zeta [K16197]
  YWHAH (122470403): 14-3-3 protein eta [K16198]
  YWHAG (122471343): 14-3-3 protein gamma [K16198]
  BMP6 (122489256): bone morphogenetic protein 6 [K16620]
  BMP7 (122467240): bone morphogenetic protein 7 [K16621]
  BMP8A (122482133): bone morphogenetic protein 8 [K16622]
  BMP8B (122482138): bone morphogenetic protein 8 [K16622]
  CRB2 (122475161): protein crumbs [K16681]
  CRB1 (122475809): protein crumbs [K16681]
  AJUBA (122468880): LIM domain-containing protein [K16682]
  LIMD1 (122487168): LIM domain-containing protein [K16682]
  WTIP (122494119): LIM domain-containing protein [K16682]
  NF2 (122470413): merlin [K16684]
  WWC1 (122492740): protein KIBRA [K16685]
  SAV1 (122469075): scaffold protein salvador [K16686]
  YAP1 (122482883): transcriptional coactivator YAP1 [K16687]
  SOX2 (122491691): transcription factor SOX-2 [K16796]
  GLI2 (122481243): zinc finger protein GLI2 isoform X1 [K16798]
  AMOT (122477872): angiomotin [K16819]
  WWTR1 (122491865): WW domain-containing transcription regulator protein 1 [K16820]
  FRMD1 (122490190): FERM domain-containing protein 1 [K16821]
  FRMD6 (122469085): FERM domain-containing protein 6 [K16822]
  TP53BP2 (122475953): apoptosis-stimulating of p53 protein 2 isoform X1 [K16823]
  ID2 (122497493): DNA-binding protein inhibitor ID-2 [K17693]
  FGF1 (122488446): fibroblast growth factor 1 isoform X1 [K18496]
  PRKCZ (122479814): protein kinase C zeta type isoform X1 [K18952; EC 2.7.11.13]
  SMAD7 (122470753): mothers against decapentaplegic homolog 7 [K19631]
  GDF6 (122495628): growth differentiation factor 6 [K20012]
  GDF7 (122497414): growth differentiation factor 7 [K20013]
  DLG3 (122477819): disks large homolog 3 isoform X1 [K21098]
  BMP2 (122496555): bone morphogenetic protein 2 [K21283]
  SMAD3 (122468477): mothers against decapentaplegic homolog 3 isoform X1 [K23605]
  DLG5 (122492897): discs large protein 5 [K24050]
